Lipoprotein biosynthesis (diacylglyceryl transfer) in Campylobacter mucosalis CCUG 21559

Class: Protein modification. Proteins placed by automatic annotation (unreviewed entries).

Member: phosphatidylglycerol--prolipoprotein diacylglyceryl transferase (EC 2.5.1.145). Genes: lgt (CMUC_0787, A0A6G5QG41)
  L-cysteinyl-[prolipoprotein] + a 1,2-diacyl-sn-glycero-3-phospho-(1'-sn-glycerol) = an S-1,2-diacyl-sn-glyceryl-L-cysteinyl-[prolipoprotein] + sn-glycerol 1-phosphate + H(+) [RHEA:56712]
